Pathway: Glycerolipid metabolism - Virgibacillus dokdonensis
KEGG pathway vpn00561
Organism: Virgibacillus dokdonensis (Prokaryotes > Bacteria > Bacilli > Virgibacillus)
The steps and any description are KEGG's general ones. This genome's genes are matched to them by orthology.
Class: Metabolism > Lipid metabolism

Reactions
- 1-Acyl-sn-glycerol 3-phosphate => Phosphatidate. Phosphatidate + CoA <=> 1-Acyl-sn-glycerol 3-phosphate + Acyl-CoA (R02241, EC 2.3.1.51). Catalysed by 1-acyl-sn-glycerol-3-phosphate acyltransferase: plsC_1 (A21D_02351), plsC_2 (A21D_03358), plsC_3 (A21D_03949).
- Glycerol => sn-Glycerol 3-phosphate. ATP + Glycerol <=> ADP + sn-Glycerol 3-phosphate (R00847, EC 2.7.1.30). Catalysed by glycerol kinase: glpK (A21D_00264).
- Acyl phosphate + sn-Glycerol 3-phosphate => 1-Acyl-sn-glycerol 3-phosphate. Acyl phosphate + sn-Glycerol 3-phosphate <=> 1-Acyl-sn-glycerol 3-phosphate + Orthophosphate (R12241, EC 2.3.1.275). Catalysed by acyl phosphate:glycerol-3-phosphate acyltransferase: plsY_1 (A21D_00604), plsY_2 (A21D_02423), plsY_3 (A21D_03469), plsY_4 (A21D_03958).
- 1,2-Diacyl-sn-glycerol => Phosphatidate. ATP + 1,2-Diacyl-sn-glycerol <=> ADP + Phosphatidate (R02240, EC 2.7.1.107). Catalysed by diacylglycerol kinase (ATP): dagK (A21D_02252).
- 1,2-Diacyl-sn-glycerol => 3-D-Glucosyl-1,2-diacylglycerol. UDP-glucose + 1,2-Diacyl-sn-glycerol <=> UDP + 3-D-Glucosyl-1,2-diacylglycerol (R02689, EC 2.4.1.315). Catalysed by processive 1,2-diacylglycerol beta-glucosyltransferase: ugtP (A21D_00150).
- 3-D-Glucosyl-1,2-diacylglycerol => Diglucosyldiacylglycerol. 3-D-Glucosyl-1,2-diacylglycerol + UDP-glucose <=> Diglucosyldiacylglycerol + UDP (R04377, EC 2.4.1.315). Catalysed by processive 1,2-diacylglycerol beta-glucosyltransferase: ugtP.
- Diglucosyldiacylglycerol => Glycerophosphoglycoglycerolipid. Phosphatidylglycerol + Diglucosyldiacylglycerol <=> 1,2-Diacyl-sn-glycerol + Glycerophosphoglycoglycerolipid (R05081, EC 2.7.8.20). Catalysed by lipoteichoic acid synthase: ltaS1_1 (A21D_00206), ltaS2 (A21D_03237), ltaS1_2 (A21D_03956).
- alpha-Kojibiosyldiacylglycerol => Glycerophosphoglycoglycerolipid. Phosphatidylglycerol + alpha-Kojibiosyldiacylglycerol <=> 1,2-Diacyl-sn-glycerol + Glycerophosphoglycoglycerolipid (R10849, EC 2.7.8.20). Catalysed by lipoteichoic acid synthase: ltaS1_1, ltaS2, ltaS1_2.
- Glycerol <=> Glycerone. Glycerol + NAD+ <=> Glycerone + NADH + H+ (R01034, EC 1.1.1.6). Catalysed by glycerol dehydrogenase: gldA (A21D_02333).
- Glycerone => Glycerone phosphate. Phosphoenolpyruvate + Glycerone <=> Pyruvate + Glycerone phosphate (R01012, EC 2.7.1.121). Catalysed by phosphoenolpyruvate---glycerone phosphotransferase subunit DhaK: dhaK (A21D_00263); phosphoenolpyruvate---glycerone phosphotransferase subunit DhaL: dhaL (A21D_00262); phosphoenolpyruvate---glycerone phosphotransferase subunit DhaM: dhaM (A21D_00261).
- D-Glyceraldehyde <=> D-Glycerate. D-Glyceraldehyde + NAD+ + H2O <=> D-Glycerate + NADH + H+ (R01752, EC 1.2.1.3). Catalysed by aldehyde dehydrogenase (NAD+): betB (A21D_00382), aldA (A21D_01573), A21D_02305, alkH (A21D_03302).
- D-Glycerate => 2-Phospho-D-glycerate. D-Glycerate + ATP <=> 2-Phospho-D-glycerate + ADP (R08572, EC 2.7.1.165). Catalysed by glycerate 2-kinase: garK (A21D_00434).
- Acyl-[acyl-carrier protein] => Acyl phosphate. Acyl-[acyl-carrier protein] + Orthophosphate <=> Acyl phosphate + Acyl-carrier protein (R12240, EC 2.3.1.274). Catalysed by phosphate acyltransferase: plsX (A21D_03684).
